Organism: Paralcaligenes KSB-10, genome GCF_021266465.1 (Betaproteobacteria); 33 of 33 orthologous groups of one pathway present.

- RplA, Ribosomal protein L1 (COG0081): LSG25_RS16230 (WP_232741928.1, 231 aa)
- RplB, Ribosomal protein L2 (COG0090): LSG25_RS16350 (WP_232741949.1, 275 aa)
- RplC, Ribosomal protein L3 (COG0087): LSG25_RS16335 (WP_232741946.1, 229 aa)
- RplD, Ribosomal protein L4 (COG0088): LSG25_RS16340 (WP_232741947.1, 206 aa)
- RplE, Ribosomal protein L5 (COG0094): LSG25_RS16550 (WP_232741987.1, 179 aa)
- RplF, Ribosomal protein L6P/L9E (COG0097): LSG25_RS16565 (WP_232741990.1, 177 aa)
- RplI, Ribosomal protein L9 (COG0359): LSG25_RS08560 (WP_232744243.1, 151 aa)
- RplJ, Ribosomal protein L10 (COG0244): LSG25_RS16235 (WP_232741929.1, 174 aa)
- RplK, Ribosomal protein L11 (COG0080): LSG25_RS16225 (WP_232741927.1, 143 aa)
- RplL, Ribosomal protein L7/L12 (COG0222): LSG25_RS16240 (WP_232741930.1, 125 aa)
- RplM, Ribosomal protein L13 (COG0102): LSG25_RS11815 (WP_232744664.1, 142 aa)
- RplN, Ribosomal protein L14 (COG0093): LSG25_RS16540 (WP_232741985.1, 122 aa)
- RplO, Ribosomal protein L15 (COG0200): LSG25_RS16585 (WP_232741994.1, 146 aa)
- RplP, Ribosomal protein L16/L10AE (COG0197): LSG25_RS16370 (WP_232741953.1, 138 aa)
- RplQ, Ribosomal protein L17 (COG0203): LSG25_RS16625 (WP_232741999.1, 128 aa)
- RplR, Ribosomal protein L18 (COG0256): LSG25_RS16570 (WP_232741991.1, 121 aa)
- RplS, Ribosomal protein L19 (COG0335): LSG25_RS04480 (WP_232743513.1, 129 aa)
- RplT, Ribosomal protein L20 (COG0292): LSG25_RS01595 (WP_232742977.1, 119 aa)
- RplU, Ribosomal protein L21 (COG0261): LSG25_RS12065 (WP_232744667.1, 103 aa)
- RplV, Ribosomal protein L22 (COG0091): LSG25_RS16360 (WP_232741951.1, 109 aa)
- RplW, Ribosomal protein L23 (COG0089): LSG25_RS16345 (WP_232741948.1, 98 aa)
- RplX, Ribosomal protein L24 (COG0198): LSG25_RS16545 (WP_232741986.1, 106 aa)
- RplY, Ribosomal protein L25 (general stress protein Ctc) (COG1825): LSG25_RS19400 (WP_232742500.1, 209 aa)
- RpmA, Ribosomal protein L27 (COG0211): LSG25_RS12070 (WP_232741178.1, 86 aa)
- RpmB, Ribosomal protein L28 (COG0227): LSG25_RS06185 (WP_232743822.1, 78 aa)
- RpmC, Ribosomal protein L29 (COG0255): LSG25_RS16375 (WP_232741954.1, 63 aa)
- RpmD, Ribosomal protein L30/L7E (COG1841): LSG25_RS16580 (WP_232741993.1, 61 aa)
- RpmE, Ribosomal protein L31 (COG0254): LSG25_RS06160 (WP_232743818.1, 88 aa)
- RpmF, Ribosomal protein L32 (COG0333): LSG25_RS06530 (WP_232743883.1, 60 aa)
- RpmG, Ribosomal protein L33 (COG0267): LSG25_RS06190 (WP_232743823.1, 55 aa)
- RpmH, Ribosomal protein L34 (COG0230): LSG25_RS15900 (WP_232741874.1, 44 aa)
- RpmI, Ribosomal protein L35 (COG0291): LSG25_RS01590 (WP_232742976.1, 65 aa)
- RpmJ, Ribosomal protein L36 (COG0257): LSG25_RS16600 (WP_003805360.1, 37 aa)

Pathway or system: Ribosome 50S subunit.
